A KEGG organism pathway
Organism: Enterococcus casseliflavus (Prokaryotes > Bacteria > Bacilli > Enterococcus)
Projected from a reference pathway through KEGG orthologs, so not all of it need apply to this organism.

Genes
  ECBG_02860: glycosyl transferase, group 4 family protein [K02851; EC 2.7.8.33, 2.7.8.35]

Name of this pathway: O-Antigen repeat unit biosynthesis - Enterococcus casseliflavus
KEGG pathway ecas00542
Class: Metabolism > Glycan biosynthesis and metabolism
